Organism: Pantoea cypripedii. Proteins placed by automatic annotation (unreviewed entries).

Member: glycerol-3-phosphate dehydrogenase [NAD(P)(+)] (EC 1.1.1.94); glycerol-3-phosphate dehydrogenase (NAD(+)) (EC 1.1.1.8). Genes: gpsA (HA50_19995, A0A1X1F042)
  sn-glycerol 3-phosphate + NAD(+) = dihydroxyacetone phosphate + NADH + H(+) [RHEA:11092]
  sn-glycerol 3-phosphate + NADP(+) = dihydroxyacetone phosphate + NADPH + H(+) [RHEA:11096]

Pathway: glycerophospholipid metabolism (membrane lipid metabolism) in Pantoea cypripedii.
